L-phenylalanine biosynthesis in Salipiger abyssi

Class: Amino-acid biosynthesis. Proteins placed by automatic annotation (unreviewed entries).

Sub-pathway: phenylpyruvate from prephenate
Step 1 of 1: prephenate dehydratase (EC 4.2.1.51). Genes: Ga0080574_TMP3212 (A0A1P8UW29)
  prephenate + H(+) = 3-phenylpyruvate + CO2 + H2O [RHEA:21648]
